Phytohormone action > cytokinin > biosynthesis
Solanum tuberosum, MapMan bin assignment (PLAZA 5.0)

Identifier: 11.4.1
Parent bin: Phytohormone action > cytokinin
Child terms with annotated genes: Phytohormone action > cytokinin > biosynthesis > adenylate isopentenyltransferase (24); Phytohormone action > cytokinin > biosynthesis > cytokinin phosphoribohydrolase (8)

Phytohormone action > cytokinin > biosynthesis > adenylate isopentenyltransferase (24):
PGSC0003DMG400006008 PGSC0003DMG400038901 PGSC0003DMG400043341 PGSC0003DMG400040479 PGSC0003DMG400035908 PGSC0003DMG400038521 PGSC0003DMG400034593 PGSC0003DMG400037106 PGSC0003DMG400040894 PGSC0003DMG400046095 PGSC0003DMG400044260 PGSC0003DMG400035835 PGSC0003DMG400010282 PGSC0003DMG400046752 PGSC0003DMG400014563 LOC102599418 PGSC0003DMG400035116 PGSC0003DMG400044956 PGSC0003DMG400046681 PGSC0003DMG400038422 PGSC0003DMG400042932 PGSC0003DMG400035440 PGSC0003DMG400036280 LOC102579012

Phytohormone action > cytokinin > biosynthesis > cytokinin phosphoribohydrolase (8):
- LOC102581470 (cytokinin riboside 5'-monophosphate phosphoribohydrolase LOG3-like)
- LOC102583076 (cytokinin riboside 5'-monophosphate phosphoribohydrolase LOG7-like)
- LOC102584678 (cytokinin riboside 5'-monophosphate phosphoribohydrolase LOG1)
- LOC102592408 (cytokinin riboside 5'-monophosphate phosphoribohydrolase LOG1-like)
- LOC102592821 (cytokinin riboside 5'-monophosphate phosphoribohydrolase LOG3)
- LOC102595783 (cytokinin riboside 5'-monophosphate phosphoribohydrolase LOG8-like)
- LOC102597227 (cytokinin riboside 5'-monophosphate phosphoribohydrolase LOG8)
- PGSC0003DMG400028154
